Protein homeostasis > ubiquitin-proteasome system > ubiquitin-fold protein deconjugation > ubiquitin deconjugation > UBP deubiquitinase activities > deubiquitinase (UBP3-4)
Beta vulgaris subsp. vulgaris, MapMan bin assignment (MapMan store resource 534)

Identifier: 19.2.3.1.1.2
Parent bin: Protein homeostasis > ubiquitin-proteasome system > ubiquitin-fold protein deconjugation > ubiquitin deconjugation > UBP deubiquitinase activities

Genes assigned to this bin (2):
- bv6_135050_tqkk
- bv9_215030_dccp
